EMBL GEMs Arthrobacter enclensis NIO 1008: Arginine and proline metabolism
Organism: Arthrobacter enclensis NIO 1008
27 reactions and 26 genes.
The model file names no subsystems; reactions are grouped by the subsystem or pathway that their identifiers have in BiGG, VMH, KEGG or MetaCyc, so a group may be only a fragment of its pathway.

1. Acetylornithine transaminase, EC 2.6.1.11
   N2-Acetyl-L-ornithine + 2-Oxoglutarate <-> N-Acetyl-L-glutamate 5-semialdehyde + L-Glutamate  (cytosol)
   Genes: WP_058269203.1

2. N-acetyl-g-glutamyl-phosphate reductase, EC 1.2.1.38
   N-Acetyl-L-glutamate 5-semialdehyde + NADP+ + Phosphate <-> N-Acetyl-L-glutamyl 5-phosphate + H+ + NADPH  (cytosol)
   Genes: WP_058269200.1

3. N-acetylglutamate synthase, EC 2.3.1.1
   Acetyl-CoA + L-Glutamate -> N-Acetyl-L-glutamate + CoA + H+  (cytosol)
   Genes: WP_058268253.1 or WP_058269201.1

4. Acetylglutamate kinase, EC 2.7.2.8
   N-Acetyl-L-glutamate + ATP -> N-Acetyl-L-glutamyl 5-phosphate + ADP  (cytosol)
   Genes: WP_058269202.1

5. Glutamate 5-kinase, EC 2.7.2.11
   ATP + L-Glutamate -> ADP + L-Glutamate 5-phosphate  (cytosol)
   Genes: WP_058267525.1

6. Glutamate-5-semialdehyde dehydrogenase, EC 1.2.1.41
   L-Glutamate 5-phosphate + H+ + NADPH -> L-Glutamate 5-semialdehyde + NADP+ + Phosphate  (cytosol)
   Genes: WP_058267524.1

7. L-glutamate 5-semialdehyde dehydratase (spontaneous)
   L-Glutamate 5-semialdehyde -> 1-Pyrroline-5-carboxylate + H+ + H2O  (cytosol)
   Genes: none (spontaneous)

8. 1-pyrroline-5-carboxylate dehydrogenase, EC 1.5.1.12
   1-Pyrroline-5-carboxylate + 2 H2O + NAD+ -> L-Glutamate + H+ + NADH  (cytosol)
   Genes: WP_058266172.1 or WP_058268019.1

9. Pyrroline-5-carboxylate reductase, EC 1.5.1.2
   1-Pyrroline-5-carboxylate + 2 H+ + NADPH -> NADP+ + L-Proline  (cytosol)
   Genes: WP_058266161.1

10. Proline dehydrogenase, EC 1.5.99.8
   FAD + L-Proline -> 1-Pyrroline-5-carboxylate + FADH2 + H+  (cytosol)
   Genes: WP_058266172.1 or WP_058268019.1

11. Pyrroline-5-carboxylate reductase(nadh), EC 1.5.99.8
   1-Pyrroline-5-carboxylate + 2 H+ + NADH -> NAD+ + L-Proline  (cytosol)
   Genes: WP_058266161.1

12. Glutamate 5 semialdehyde dehydrogenase, EC 1.2.1.41
   L-Glutamate 5-phosphate + H+ + NADH -> L-Glutamate 5-semialdehyde + NAD+ + Phosphate  (cytosol)
   Genes: WP_058267524.1

13. Aminopeptidase (pro-gly)
   H2O + L-Prolinylglycine -> Glycine + L-Proline  (cytosol)
   Genes: WP_058267080.1

14. Carbamoyl-phosphate synthase (glutamine-hydrolysing), EC 6.3.5.5
   2 ATP + L-Glutamine + H2O + Bicarbonate -> 2 ADP + Carbamoyl phosphate + L-Glutamate + 2 H+ + Phosphate  (cytosol)
   Genes: WP_058267407.1 or WP_058267408.1

15. Ornithine carbamoyltransferase, EC 2.1.3.3
   Carbamoyl phosphate + Ornithine <-> L-Citrulline + H+ + Phosphate  (cytosol)
   Genes: WP_058269204.1

16. Argininosuccinate synthase, EC 6.3.4.5
   L-Aspartate + ATP + L-Citrulline -> AMP + N(omega)-(L-Arginino)succinate + H+ + Diphosphate  (cytosol)
   Genes: WP_058269206.1

17. Argininosuccinate lyase, EC 4.3.2.1
   N(omega)-(L-Arginino)succinate <-> L-Arginine + Fumarate  (cytosol)
   Genes: WP_058269207.1

18. L Arginine pyruvate transaminase, EC 2.6.1.84
   L-Arginine + Pyruvate <-> L-Alanine + 2-Oxoarginine  (cytosol)
   Genes: WP_058268867.1

19. Oxoarginine decarboxylase, EC 4.1.1.75
   H+ + 2-Oxoarginine -> CO2 + 4-Guanidinobutanal  (cytosol)
   Genes: WP_058269485.1

20. 4 Guanidinobutanoate, EC 1.2.1.54
   H2O + NAD+ + 4-Guanidinobutanal -> 2 H+ + NADH + 4 Guanidinobutanoate  (cytosol)
   Genes: WP_058269788.1

21. 4-Guanidinobutanoate amidinohydrolase, EC 3.5.3.7
   H2O + 4 Guanidinobutanoate -> 4-Aminobutanoate + Urea  (cytosol)
   Genes: WP_058269484.1

22. 4-aminobutyrate transaminase, EC 2.6.1.19
   4-Aminobutanoate + 2-Oxoglutarate -> L-Glutamate + Succinic semialdehyde  (cytosol)
   Genes: WP_058266411.1

23. Succinate-semialdehyde dehydrogenase (NAD), EC 1.2.1.24
   H2O + NAD+ + Succinic semialdehyde -> 2 H+ + NADH + Succinate  (cytosol)
   Genes: WP_058268699.1 or WP_058269018.1

24. Succinate-semialdehyde dehydrogenase (NADP), EC 1.2.1.79
   H2O + NADP+ + Succinic semialdehyde -> 2 H+ + NADPH + Succinate  (cytosol)
   Genes: WP_058268699.1 or WP_058269018.1

25. Ornithine transaminase, EC 2.6.1.13
   2-Oxoglutarate + Ornithine -> L-Glutamate + L-Glutamate 5-semialdehyde  (cytosol)
   Genes: WP_058267600.1

26. Putrescine Transaminase, EC 2.6.1.82
   2-Oxoglutarate + Putrescine -> 4-Aminobutanal + L-Glutamate  (cytosol)
   Genes: WP_058267600.1

27. Aminobutyraldehyde dehydrogenase, EC 1.2.1.3
   4-Aminobutanal + H2O + NAD+ -> 4-Aminobutanoate + 2 H+ + NADH  (cytosol)
   Genes: WP_058266945.1 or WP_058268085.1 or WP_058269788.1

Genes: WP_058266411.1, WP_058266945.1, WP_058268085.1, WP_058269788.1, WP_058269202.1, WP_058268253.1, WP_058269201.1, WP_058269203.1, WP_058269200.1, WP_058267080.1, WP_058269207.1, WP_058269206.1, WP_058268867.1, WP_058267407.1, WP_058267408.1, WP_058267524.1, WP_058267525.1, WP_058269484.1, WP_058269485.1, WP_058269204.1, WP_058267600.1, WP_058266172.1, WP_058268019.1, WP_058266161.1, WP_058268699.1, WP_058269018.1